Pyridoxal 5'-phosphate salvage in Oceanodroma tethys

Class: Cofactor metabolism. Proteins placed by automatic annotation (unreviewed entries).

Sub-pathway: pyridoxal 5'-phosphate from pyridoxal
Step 1 of 1: pyridoxal kinase (EC 2.7.1.35). Genes: Pdxk (HYDTET_R12896, A0A7K9M2D3)
  pyridoxal + ATP = pyridoxal 5'-phosphate + ADP + H(+) [RHEA:10224]
  pyridoxine + ATP = pyridoxine 5'-phosphate + ADP + H(+) [RHEA:25108]
  pyridoxamine + ATP = pyridoxamine 5'-phosphate + ADP + H(+) [RHEA:25104]

Not placed at a step:
Other members. Genes: Pnpo (HYDTET_R07118, A0A7K9MNJ0)
